# External stimuli response > symbiont > arbuscule branching > RAM1-dependent transcription factor (WRI5)

Organism: Gossypium hirsutum
Source: MapMan bin assignment (PLAZA 5.0)

Genes assigned to this bin (7):
Gohir.A12G166400 Gohir.A05G363900 Gohir.A07G215600 Gohir.D09G021200 Gohir.D04G050800 Gohir.A09G021900 Gohir.D12G169900

Identifier: 26.10.2.2
Parent bin: External stimuli response > symbiont > arbuscule branching
